Pathway: Nitrogen metabolism - Pyrgilauda ruficollis (rufous-necked snowfinch)
KEGG pathway pruf00910
Organism: Pyrgilauda ruficollis (rufous-necked snowfinch) (Eukaryotes > Animals > Birds > Passeriformes)
The steps and any description are KEGG's general ones. This genome's genes are matched to them by orthology.
Class: Metabolism > Energy metabolism

The biological process of the nitrogen cycle is a complex interplay among different microorganisms catalyzing different reactions, where nitrogen is found in various oxidation states ranging from +5 in nitrate to -3 in ammonia. The core nitrogen cycle involves four reduction pathways and two oxidation pathways. Nitrogen fixation is the process of reducing atmospheric molecular nitrogen to ammonia, a biologically useful reduced form incorporated into amino acids and other vital compounds. The ability of fixing atmospheric nitrogen by the nitrogenase enzyme complex is present in restricted prokaryotes (diazotrophs). The other reduction pathways are assimilatory nitrate reduction and dissimilatory nitrate reduction both for conversion to ammonia, and denitrification. Denitrification is a respiration in which nitrate or nitrite is reduced as a terminal electron acceptor under low oxygen or anoxic conditions, producing gaseous nitrogen compounds (N2, NO and N2O) to the atmosphere. The two oxidation pathways are nitrification and anaerobic ammonium oxidation (anammox). Nitrification is the oxidation of ammonia (NH3) with oxygen into nitrite followed by the oxidation of nitrite into nitrate. The first step is performed by ammonia-oxidizing microorganisms (e.g., Nitrosomonas and Nitrosococcus) and the second step by nitrite-oxidizing microorganisms (e.g., Nitrobacter). Anammox is a biochemical process of oxidizing ammonium (NH4+) into dinitrogen gas (N2) using nitrite as an electron acceptor. It occurs in the anammoxosome, a membrane bound compartment inside the cytoplasm, of anammox bacteria (e.g., Planctomycetes).

Reactions
Ammonia => Carbamoyl phosphate. 2 ATP + Ammonia + CO2 + H2O <=> 2 ADP + Orthophosphate + Carbamoyl phosphate (R00149, EC 6.3.4.16). Catalysed by carbamoyl-phosphate synthase (ammonia): CPS1 (121364445).
Ammonia => L-Glutamine. ATP + L-Glutamate + Ammonia <=> ADP + Orthophosphate + L-Glutamine (R00253, EC 6.3.1.2). Catalysed by glutamine synthetase: 121357653, GLUL (121359748).
L-Glutamate <=> Ammonia. L-Glutamate + NAD+ + H2O <=> 2-Oxoglutarate + Ammonia + NADH + H+ (R00243, EC 1.4.1.3). Catalysed by glutamate dehydrogenase (NAD(P)+): GLUD1 (121357243).
L-Glutamate <=> Ammonia. L-Glutamate + NADP+ + H2O <=> 2-Oxoglutarate + Ammonia + NADPH + H+ (R00248, EC 1.4.1.3). Catalysed by glutamate dehydrogenase (NAD(P)+): GLUD1.
CO2 => HCO3-. HCO3- + H+ <=> CO2 + H2O (R10092, EC 4.2.1.1). Catalysed by carbonic anhydrase: CA5A (121348961), CA6 (121349634), CA7 (121351013), 121351955, 121351984, 121352011, CA14 (121353570), 121355503, CA8 (121356896), 121365028, CA12 (121365501); carbonic anhydrase 2: 121351977; carbonic anhydrase 4: CA4 (121361814).

Compounds on the reference map, across all species
Oxygen; CO2; Ammonia; L-Glutamate; Formate; L-Glutamine; Nitrite; Carbamoyl phosphate; Hydroxylamine; Nitrate; HCO3-; Formamide; Nitric oxide; Nitrogen; Nitrile; Nitrous oxide; Cyanate; Carbamate; Hydrazine; Nitroalkane

Related pathways
Arginine biosynthesis; Alanine, aspartate and glutamate metabolism; Glyoxylate and dicarboxylate metabolism
